Dimethylallyl diphosphate biosynthesis in Gymnodinialimonas ceratoperidinii

Class: Isoprenoid biosynthesis. Proteins placed by automatic annotation (unreviewed entries).

Sub-pathway: dimethylallyl diphosphate from (2E)-4-hydroxy-3-methylbutenyl diphosphate
Step 1 of 1: 4-hydroxy-3-methylbut-2-enyl diphosphate reductase (EC 1.17.7.4). Genes: ispH (KYE46_00210, A0A8F6TXW8)
  dimethylallyl diphosphate + 2 oxidized [2Fe-2S]-[ferredoxin] + H2O = (2E)-4-hydroxy-3-methylbut-2-enyl diphosphate + 2 reduced [2Fe-2S]-[ferredoxin] + 2 H(+) [RHEA:24825]
  isopentenyl diphosphate + 2 oxidized [2Fe-2S]-[ferredoxin] + H2O = (2E)-4-hydroxy-3-methylbut-2-enyl diphosphate + 2 reduced [2Fe-2S]-[ferredoxin] + 2 H(+) [RHEA:24488]

Sub-pathway: dimethylallyl diphosphate from isopentenyl diphosphate
Step 1 of 1: isopentenyl-diphosphate Delta-isomerase (EC 5.3.3.2). Genes: idi (KYE46_01615, A0A8F6TW18)
  isopentenyl diphosphate = dimethylallyl diphosphate [RHEA:23284]
